Protoheme biosynthesis in Cellulomonas hominis

Class: Porphyrin-containing compound metabolism. Proteins placed by automatic annotation (unreviewed entries).

Member: coproporphyrin ferrochelatase (EC 4.99.1.9). Genes: hemH (CHO01_26370, A0A511FE64)
  Fe-coproporphyrin III + 2 H(+) = coproporphyrin III + Fe(2+) [RHEA:49572]
